Organism: Tripterygium wilfordii
Source: MapMan bin assignment (PLAZA 5.0)

Hydrolase acting on ester bond (17):
TWI15G0541, TWI59G1480, TWI77G0221, TWI59G0567, TWI34G0935, TWI14G0464, TWI63G0131, TWI31G0935, TWI63G1314, TWI14G1146, TWI63G1666, TWI63G0481, TWI60G0998, TWI59G1439, TWI60G1442, TWI31G0232, TWI14G0165

Glycosylase (174):
TWI34G0566, TWI23G0683, TWI18G1458, TWI23G0650, TWI34G1137, TWI53G1160, TWI53G1564, TWI77G0789, TWI75G1164, TWI18G0039, TWI63G1721, TWI79G0491, TWI18G0432, TWI53G0766, TWI38G1951, TWI15G0399, TWI38G1468, TWI12G1126, TWI39G0718, TWI36G0838, TWI32G0881, TWI63G0832, TWI32G0286, TWI18G1363, TWI39G1160,
TWI31G0349, TWI09G0863, TWI53G0451, TWI18G0289, TWI59G0035, TWI09G0657, TWI34G1399, TWI34G0587, TWI60G1429, TWI73G1157, TWI34G0461, TWI38G0678, TWI32G1307, TWI79G0688, TWI15G1007, TWI79G0304, TWI79G1477, TWI60G1270, TWI81G0657, TWI09G1559, TWI60G1598, TWI32G0589, TWI36G1774, TWI18G0651, TWI74G0461,
TWI23G1199, TWI53G0304, TWI32G0030, TWI32G1023, TWI59G0962, TWI81G0605, TWI32G0672, TWI23G1328, TWI63G1292, TWI60G0786, TWI81G0679, TWI75G1003, TWI73G0781, TWI36G0163, TWI63G0349, TWI39G0567, TWI63G1137, TWI31G1204, TWI63G0599, TWI79G0850, TWI56G1103, TWI09G0804, TWI39G0998, TWI73G1159, TWI79G0881,
TWI63G1669, TWI34G0030, TWI38G0726, TWI63G0875, TWI18G0493, TWI31G1393, TWI75G1297, TWI53G1174, TWI53G1190, TWI09G1288, TWI75G0830, TWI75G0467, TWI73G0629, TWI12G1000, TWI23G0503, TWI34G1798, TWI38G0033, TWI32G0343, TWI63G0420, TWI09G0809, TWI75G1781, TWI73G0206, TWI09G0774, TWI31G1203, TWI31G0764,
TWI34G1778, TWI23G0897, TWI38G1943, TWI56G0720, TWI14G0652, TWI09G0386, TWI73G0407, TWI79G0374, TWI56G1006, TWI32G0139, TWI63G1540, TWI60G1303, TWI63G1749, TWI09G0582, TWI09G0106, TWI63G1606, TWI60G1378, TWI56G0177, TWI77G0276, TWI34G0009, TWI79G1008, TWI79G1616, TWI34G0156, TWI18G1066, TWI31G1143,
TWI34G1025, TWI18G1337, TWI34G0122, TWI60G0437, TWI73G0310, TWI60G0525, TWI38G0090, TWI32G0377, TWI32G1335, TWI73G0598, TWI34G0433, TWI81G0968, TWI77G0726, TWI36G0636, TWI60G0124, TWI77G0785, TWI73G0727, TWI18G0669, TWI31G0597, TWI63G1171, TWI81G0479, TWI79G1593, TWI36G1596, TWI73G0722, TWI38G0508,
TWI74G1355, TWI32G0807, TWI23G1085, TWI81G0772, TWI09G0827, TWI12G0928, TWI34G1057, TWI36G1298, TWI12G0763, TWI79G0075, TWI34G0004, TWI38G1211, TWI63G0019, TWI34G0017, TWI14G0515, TWI14G0410, TWI75G1830, TWI38G1200, TWI75G0930, TWI34G1858, TWI53G0372, TWI32G0604, TWI18G0738, TWI14G1026

Hydrolase acting on peptide bond (21):
TWI09G0207, TWI09G1508, TWI12G0186, TWI12G0247, TWI12G0668, TWI12G1211, TWI12G1311, TWI12G1418, TWI14G1303, TWI36G0870, TWI38G0930, TWI38G2185, TWI53G0710, TWI53G1069, TWI56G0461, TWI56G0765, TWI59G0174, TWI59G0622, TWI59G1187, TWI73G0195, TWI73G0939

Hydrolase acting on carbon-nitrogen bond, other than peptide bond (2):
TWI12G1004, TWI31G0511

Hydrolase acting on acid anhydride (21):
TWI32G0546, TWI81G0377, TWI34G0339, TWI32G1270, TWI73G0484, TWI79G1368, TWI36G0560, TWI09G0343, TWI73G0442, TWI32G0517, TWI77G0694, TWI32G1126, TWI77G0937, TWI63G1445, TWI39G0022, TWI34G0924, TWI09G0852, TWI53G0904, TWI36G0143, TWI74G0908, TWI38G0463

MapMan bin: Enzyme classification > EC_3 hydrolases
Identifier: 50.3
Parent bin: Enzyme classification
Child terms with annotated genes: Enzyme classification > EC_3 hydrolases > EC_3.1 hydrolase acting on ester bond (17); Enzyme classification > EC_3 hydrolases > EC_3.2 glycosylase (174); Enzyme classification > EC_3 hydrolases > EC_3.4 hydrolase acting on peptide bond (peptidase) (21); Enzyme classification > EC_3 hydrolases > EC_3.5 hydrolase acting on carbon-nitrogen bond, other than peptide bond (2); Enzyme classification > EC_3 hydrolases > EC_3.6 hydrolase acting on acid anhydride (21)
